A/V-type ATP synthase in Ferrigenium kumadai An22

Genome GCF_018324385.1 (Betaproteobacteria); 7 of 8 orthologous groups present.

- NtpA, Archaeal/vacuolar-type H+-ATPase catalytic subunit A/Vma1 (COG1155; EC 7.1.2.2): FGKAn22_RS05830 (WP_212787024.1, 593 aa)
  ATP + H2O + 4 H(+)(in) = ADP + phosphate + 5 H(+)(out)
- NtpB, Archaeal/vacuolar-type H+-ATPase subunit B/Vma2 (COG1156; EC 7.1.2.2): FGKAn22_RS05825 (WP_212787023.1, 465 aa)
  ATP + H2O + 4 H(+)(in) = ADP + phosphate + 5 H(+)(out)
- NtpI, Archaeal/vacuolar-type H+-ATPase subunit I/STV1 (COG1269; EC 7.1.2.2): FGKAn22_RS05850 (WP_212787028.1, 636 aa)
  ATP + H2O + 4 H(+)(in) = ADP + phosphate + 5 H(+)(out)
- NtpE, Archaeal/vacuolar-type H+-ATPase subunit E/Vma4 (COG1390; EC 7.1.2.2): FGKAn22_RS05835 (WP_212787025.1, 213 aa)
  ATP + H2O + 4 H(+)(in) = ADP + phosphate + 5 H(+)(out)
- NtpD, Archaeal/vacuolar-type H+-ATPase subunit D/Vma8 (COG1394; EC 7.1.2.2): FGKAn22_RS05820 (WP_212787022.1, 215 aa)
  ATP + H2O + 4 H(+)(in) = ADP + phosphate + 5 H(+)(out)
- NtpF, Archaeal/vacuolar-type H+-ATPase subunit F/Vma7 (COG1436; EC 7.1.2.2): FGKAn22_RS05840 (WP_212787026.1, 115 aa)
  ATP + H2O + 4 H(+)(in) = ADP + phosphate + 5 H(+)(out)
- NtpC, Archaeal/vacuolar-type H+-ATPase subunit C/Vma6 (COG1527; EC 7.1.2.2): FGKAn22_RS05855 (WP_212787029.1, 348 aa)
  ATP + H2O + 4 H(+)(in) = ADP + phosphate + 5 H(+)(out)
Not found in this genome: NtpH (COG2811)
